A KEGG organism pathway
Organism: Streptomyces decoyicus (Prokaryotes > Bacteria > Actinomycetota > Streptomyces)
Derived from the reference map by orthology, which does not show that the pathway is active here.

Reaction sequence 1 (genes listed for only part of it)
(1) GTP => Formamidopyrimidine nucleoside triphosphate. GTP + H2O <=> Formamidopyrimidine nucleoside triphosphate (R00428, EC 3.5.4.16). Catalysed by GTP cyclohydrolase IA: folE (K7C20_20900).
(2) Formamidopyrimidine nucleoside triphosphate => 2,5-Diaminopyrimidine nucleoside triphosphate. Formamidopyrimidine nucleoside triphosphate + H2O <=> 2,5-Diaminopyrimidine nucleoside triphosphate + Formate (R05046, EC 3.5.4.16). Catalysed by GTP cyclohydrolase IA: folE.
(3) 2,5-Diaminopyrimidine nucleoside triphosphate <=> 2,5-Diamino-6-(5'-triphosphoryl-3',4'-trihydroxy-2'-oxopentyl)-amino-4-oxopyrimidine (R05048, EC 3.5.4.16). Catalysed by GTP cyclohydrolase IA: folE.
(4) 2,5-Diamino-6-(5'-triphosphoryl-3',4'-trihydroxy-2'-oxopentyl)-amino-4-oxopyrimidine => 7,8-Dihydroneopterin 3'-triphosphate. 7,8-Dihydroneopterin 3'-triphosphate + H2O <=> 2,5-Diamino-6-(5'-triphosphoryl-3',4'-trihydroxy-2'-oxopentyl)-amino-4-oxopyrimidine (R04639, EC 3.5.4.16). Catalysed by GTP cyclohydrolase IA: folE.
(5) 7,8-Dihydroneopterin 3'-triphosphate => Dihydroneopterin phosphate. Reaction R04638. No gene is listed for this step.
(6) Dihydroneopterin phosphate => 7,8-Dihydroneopterin. Reaction R04621. No gene is listed for this step.
Alternative to steps 5-6: 7,8-Dihydroneopterin 3'-triphosphate => 7,8-Dihydroneopterin. 7,8-Dihydroneopterin 3'-triphosphate + 3 H2O <=> 7,8-Dihydroneopterin + 3 Orthophosphate (R04620, EC 3.1.3.1). Catalysed by alkaline phosphatase D: K7C20_09810, K7C20_10940, K7C20_33915.
(7) 7,8-Dihydroneopterin => 6-(Hydroxymethyl)-7,8-dihydropterin. 7,8-Dihydroneopterin <=> Glycolaldehyde + 6-(Hydroxymethyl)-7,8-dihydropterin (R03504, EC 4.1.2.25). Catalysed by 7,8-dihydroneopterin aldolase/epimerase/oxygenase: folB (K7C20_20925).
(8) 6-(Hydroxymethyl)-7,8-dihydropterin => 6-Hydroxymethyl-7,8-dihydropterin diphosphate. ATP + 6-(Hydroxymethyl)-7,8-dihydropterin <=> AMP + 6-Hydroxymethyl-7,8-dihydropterin diphosphate (R03503, EC 2.7.6.3). Catalysed by 2-amino-4-hydroxy-6-hydroxymethyldihydropteridine diphosphokinase: folK (K7C20_20930).
(9) From the product of step 7: 6-(Hydroxymethyl)-7,8-dihydropterin => Dihydropteroate. 6-(Hydroxymethyl)-7,8-dihydropterin + 4-Aminobenzoate <=> Dihydropteroate + H2O (R03066, EC 2.5.1.15). Catalysed by dihydropteroate synthase: folP (K7C20_20915), folP (K7C20_24270).
(10) From the product of step 8: 6-Hydroxymethyl-7,8-dihydropterin diphosphate => Dihydropteroate. 6-Hydroxymethyl-7,8-dihydropterin diphosphate + 4-Aminobenzoate <=> Diphosphate + Dihydropteroate (R03067, EC 2.5.1.15). Catalysed by dihydropteroate synthase: folP.
(11) Dihydropteroate => Dihydrofolate. ATP + Dihydropteroate + L-Glutamate <=> ADP + Orthophosphate + Dihydrofolate (R02237, EC 6.3.2.12, 6.3.2.17). Catalysed by dihydrofolate synthase / folylpolyglutamate synthase: K7C20_12675.
(12) Dihydrofolate <=> Tetrahydrofolate. Reaction R00936 or R00939. No gene is listed for this step.

Reaction sequence 2 (genes listed for only part of it)
(1) GTP => (8S)-3',8-Cyclo-7,8-dihydroguanosine 5'-triphosphate. GTP + S-Adenosyl-L-methionine + Reduced acceptor <=> (8S)-3',8-Cyclo-7,8-dihydroguanosine 5'-triphosphate + 5'-Deoxyadenosine + L-Methionine + Acceptor (R09394, EC 4.1.99.22). Catalysed by GTP 3',8-cyclase: moaA (K7C20_08615).
(2) (8S)-3',8-Cyclo-7,8-dihydroguanosine 5'-triphosphate => Precursor Z. (8S)-3',8-Cyclo-7,8-dihydroguanosine 5'-triphosphate + H2O <=> Precursor Z + Diphosphate (R11372, EC 4.6.1.17). Catalysed by cyclic pyranopterin monophosphate synthase: moaC (K7C20_15590).
(3) Precursor Z => Molybdopterin. Precursor Z + 2 Thiocarboxy-[sulfur-carrier protein] <=> Molybdopterin + 2 Sulfur-carrier protein (R09395, EC 2.8.1.12). Catalysed by molybdopterin synthase catalytic subunit: K7C20_24570.
(4) Molybdopterin => Adenylated molybdopterin. Reaction R09726. No gene is listed for this step.
(5) Adenylated molybdopterin => Molybdoenzyme molybdenum cofactor. Adenylated molybdopterin + Molybdate <=> Molybdoenzyme molybdenum cofactor + AMP + H2O (R09735, EC 2.10.1.1). Catalysed by molybdopterin molybdotransferase: K7C20_18745, K7C20_15595.

Further reactions
GTP => 2,5-Diamino-6-(5-phospho-D-ribosylamino)pyrimidin-4(3H)-one. GTP + 4 H2O <=> Formate + 2,5-Diamino-6-(5-phospho-D-ribosylamino)pyrimidin-4(3H)-one + 2 Orthophosphate (R00425, EC 3.5.4.25). Catalysed by GTP cyclohydrolase II: ribA (K7C20_03850); 3,4-dihydroxy 2-butanone 4-phosphate synthase / GTP cyclohydrolase II: ribA (K7C20_03850), K7C20_05985.
7,8-Dihydroneopterin => 7,8-Dihydroxanthopterin. 7,8-Dihydroneopterin + Oxygen <=> 7,8-Dihydroxanthopterin + Formate + Glycolaldehyde (R11037, EC 1.13.11.81). Catalysed by 7,8-dihydroneopterin aldolase/epimerase/oxygenase: folB.
7,8-Dihydroneopterin <=> 7,8-Dihydromonapterin (R11073, EC 5.1.99.8). Catalysed by 7,8-dihydroneopterin aldolase/epimerase/oxygenase: folB.
Tetrahydrofolate <=> THF-L-glutamate. ATP + Tetrahydrofolate + L-Glutamate <=> ADP + Orthophosphate + THF-L-glutamate (R00942, EC 6.3.2.17). Catalysed by dihydrofolate synthase / folylpolyglutamate synthase: K7C20_12675.
4a-Hydroxytetrahydrobiopterin => Dihydrobiopterin. 4a-Hydroxytetrahydrobiopterin <=> Dihydrobiopterin + H2O (R04734, EC 4.2.1.96). Catalysed by 4a-hydroxytetrahydrobiopterin dehydratase: K7C20_28950, K7C20_30395.
Chorismate => 4-Amino-4-deoxychorismate. Chorismate + L-Glutamine <=> 4-Amino-4-deoxychorismate + L-Glutamate (R01716, EC 2.6.1.85). Catalysed by para-aminobenzoate synthetase component II: K7C20_18925; para-aminobenzoate synthetase component I: K7C20_06495.
THF-polyglutamate <=> THF-polyglutamate. ATP + THF-polyglutamate(n) + L-Glutamate <=> ADP + Orthophosphate + THF-polyglutamate(n+1) (R04241, EC 6.3.2.17). Catalysed by dihydrofolate synthase / folylpolyglutamate synthase: K7C20_12675.

This pathway is Folate biosynthesis - Streptomyces decoyicus.
KEGG pathway sdw00790
Class: Metabolism > Metabolism of cofactors and vitamins
